EMBL GEMs Dactylosporangium aurantiacum NRRL B 8018: Alanine and Aspartate Metabolism
Organism: Dactylosporangium aurantiacum NRRL B 8018
6 reactions and 15 genes.
The model file names no subsystems; reactions are grouped by the subsystem or pathway that their identifiers have in BiGG, VMH, KEGG or MetaCyc, so a group may be only a fragment of its pathway.

1. Alanine racemase, EC 5.1.1.1
   L-Alanine <=> D-Alanine  (cytosol)
   Genes: WP_033357631.1

2. D-Amino acid dehydrogenase, EC 1.4.99.1
   D-Alanine + FAD + H2O => FADH2 + Ammonium + Pyruvate  (cytosol)
   Genes: WP_033359291.1

3. L-alanine transaminase, EC 2.6.1.2
   2-Oxoglutarate + L-Alanine <=> L-Glutamate + Pyruvate  (cytosol)
   Genes: WP_033357195.1 or WP_033357581.1 or WP_052386123.1

4. Aspartate transaminase, EC 2.6.1.1
   2-Oxoglutarate + L-Aspartate <=> L-Glutamate + Oxaloacetate  (cytosol)
   Genes: WP_033357195.1 or WP_033363677.1 or WP_033367251.1 or WP_033367347.1 or WP_081970599.1

5. Asparagine synthase (glutamine-hydrolysing), EC 6.3.5.4
   L-Aspartate + ATP + L-Glutamine + H2O => AMP + L-Asparagine + L-Glutamate + H+ + Diphosphate  (cytosol)
   Genes: WP_033357097.1 or WP_033359088.1 or WP_033363702.1 or WP_052386109.1 or WP_052387674.1

6. L-aspartate oxidase, EC 1.4.3.2
   L-Aspartate + H2O + O2 => Hydrogen peroxide + Ammonium + Oxaloacetate  (cytosol)
   Genes: WP_033363222.1

Genes: WP_033357631.1, WP_033357195.1, WP_033357581.1, WP_052386123.1, WP_033357097.1, WP_033359088.1, WP_033363702.1, WP_052386109.1, WP_052387674.1, WP_033363222.1, WP_033363677.1, WP_033367251.1, WP_033367347.1, WP_081970599.1, WP_033359291.1